Organism: Glossina pallidipes. Proteins placed by automatic annotation (unreviewed entries).

Sub-pathway: isocitrate from oxaloacetate
Step 1 of 2: citrate synthase (unknown stereospecificity) (EC 2.3.3.16); citrate (Si)-synthase (EC 2.3.3.1). Genes: GPAI014040 (A0A1A9ZGM7), GPAI047324 (A0A1B0AIY8)
  oxaloacetate + acetyl-CoA + H2O = citrate + CoA + H(+) [RHEA:16845]
Step 2 of 2: aconitate hydratase (EC 4.2.1.3). Genes: GPAI035377 (A0A1B0A5T9)
  citrate = D-threo-isocitrate [RHEA:10336]

Sub-pathway: succinate from succinyl-CoA (ligase route)
Step 1 of 1: succinate--CoA ligase (ADP-forming) (EC 6.2.1.5); succinate--CoA ligase (GDP-forming) (EC 6.2.1.4). Genes: GPAI005297 (A0A1A9Z6E2), GPAI031922 (A0A1B0A1U2), GPAI047670 (A0A1B0AJC3)
  succinate + ATP + CoA = succinyl-CoA + ADP + phosphate [RHEA:17661]
  GTP + succinate + CoA = succinyl-CoA + GDP + phosphate [RHEA:22120]
Step 1 of 1: succinate--CoA ligase (GDP-forming) (EC 6.2.1.4). Genes: GPAI042554 (A0A1B0ADV4)
  GTP + succinate + CoA = succinyl-CoA + GDP + phosphate [RHEA:22120]

Sub-pathway: fumarate from succinate (eukaryal route)
Step 1 of 1: succinate dehydrogenase (EC 1.3.5.1). Genes: GPAI006619 (A0A1A9Z829), GPAI015275 (A0A1A9ZI22), GPAI042748 (A0A1B0AE14), GPAI047426 (A0A1B0AJ36)
  a quinone + succinate = fumarate + a quinol [RHEA:40523]

Not placed at a step:
Other members. Genes: GPAI000705 (A0A1A9Z155), GPAI000797 (A0A1A9Z1D1), GPAI000872 (A0A1A9Z1J1), GPAI003994 (A0A1A9Z4W1), GPAI004009 (A0A1A9Z4W9), GPAI008813 (A0A1A9ZAM5), GPAI014635 (A0A1A9ZH88)

Pathway: tricarboxylic acid cycle (carbohydrate metabolism) in Glossina pallidipes.
